N-acetylneuraminate metabolism in Actinacidiphila oryziradicis

Class: Amino-sugar metabolism. Proteins placed by automatic annotation (unreviewed entries).

Member: N-acylneuraminate cytidylyltransferase (EC 2.7.7.43). Genes: FCI23_36055 (A0A4U0S7Z3)
  an N-acylneuraminate + CTP = a CMP-N-acyl-beta-neuraminate + diphosphate [RHEA:11344]
